Organism: Reinekea marinisedimentorum. Proteins placed by automatic annotation (unreviewed entries).

Member: glucose-6-phosphate isomerase (EC 5.3.1.9). Genes: pgi (BCF53_1372, A0A4R3HS88)
  alpha-D-glucose 6-phosphate = beta-D-fructose 6-phosphate [RHEA:11816]
Member: triose-phosphate isomerase (EC 5.3.1.1). Genes: tpiA (BCF53_11620, A0A4R3HYD6)
  D-glyceraldehyde 3-phosphate = dihydroxyacetone phosphate [RHEA:18585]
Member: phosphoenolpyruvate carboxykinase (ATP) (EC 4.1.1.49). Genes: pckA (BCF53_11657, A0A4R3HY58)
  oxaloacetate + ATP = phosphoenolpyruvate + ADP + CO2 [RHEA:18617]

Pathway: gluconeogenesis (carbohydrate biosynthesis) in Reinekea marinisedimentorum.
